# Propanoate metabolism - Levilactobacillus namurensis
KEGG pathway lna00640
Organism: Levilactobacillus namurensis (Prokaryotes > Bacteria > Bacilli > Levilactobacillus)
The steps and any description are KEGG's general ones. This genome's genes are matched to them by orthology.
Class: Metabolism > Carbohydrate metabolism

Reactions:
  Propanoyl-CoA <=> Propenoyl-CoA. Electron-transferring flavoprotein + Propanoyl-CoA <=> Reduced electron-transferring flavoprotein + Propenoyl-CoA (R04432, EC 1.3.8.1). Catalysed by butyryl-CoA dehydrogenase: RIN67_03365.
  Propanoyl phosphate <=> Propanoyl-CoA. Propanoyl-CoA + Orthophosphate <=> Propanoyl phosphate + CoA (R00921, EC 2.3.1.222, 2.3.1.8). Catalysed by phosphate acetyltransferase: pta (RIN67_09650); phosphate propanoyltransferase: RIN67_06060.
  Enzyme N6-(dihydrolipoyl)lysine => Enzyme N6-(lipoyl)lysine. Enzyme N6-(dihydrolipoyl)lysine + NAD+ <=> Enzyme N6-(lipoyl)lysine + NADH + H+ (R07618, EC 1.8.1.4). Catalysed by dihydrolipoyl dehydrogenase: lpdA (RIN67_07755).
  Propanoate <=> Propanoyl phosphate. ATP + Propanoate <=> ADP + Propanoyl phosphate (R01353, EC 2.7.2.1). Catalysed by acetate kinase: RIN67_01225, RIN67_05180, RIN67_06095.
  2-Hydroxybutanoic acid <=> 2-Oxobutanoate. 2-Hydroxybutanoic acid + NAD+ <=> 2-Oxobutanoate + NADH + H+ (R01000, EC 1.1.1.27). Catalysed by L-lactate dehydrogenase: RIN67_05970, RIN67_10470.
  (S)-Lactaldehyde <=> Methylglyoxal. (S)-Lactaldehyde + NADP+ <=> Methylglyoxal + NADPH + H+ (R02260, EC 1.1.1.283). Catalysed by methylglyoxal/glyoxal reductase: RIN67_02015, RIN67_11745.
  Propane-1,2-diol => Propanal. Propane-1,2-diol <=> Propanal + H2O (R02376, EC 4.2.1.28). Catalysed by propanediol dehydratase large subunit: RIN67_06025; propanediol dehydratase medium subunit: RIN67_06030; propanediol dehydratase small subunit: RIN67_06035.
  Propanal => Propane-1-ol. Propane-1-ol + NAD+ <=> Propanal + NADH + H+ (R02377, EC 1.1.1.202). Catalysed by 1,3-propanediol dehydrogenase: RIN67_12525; 1-propanol dehydrogenase: RIN67_06090.
  Propanal => Propanoyl-CoA. Propanal + NAD+ + CoA <=> Propanoyl-CoA + NADH + H+ (R09097, EC 1.2.1.87). Catalysed by propionaldehyde dehydrogenase: RIN67_06085.
